Oxidative phosphorylation - Pipistrellus kuhlii (Kuhl's pipistrelle)
KEGG pathway pkl00190
Organism: Pipistrellus kuhlii (Kuhl's pipistrelle) (Eukaryotes > Animals > Mammals > Chiroptera)
Derived from the reference map by orthology, which does not show that the pathway is active here.
Class: Metabolism > Energy metabolism

## Reactions
* Succinate + Quinone => Fumarate + Hydroquinone. Quinone + Succinate <=> Hydroquinone + Fumarate (R02164, EC 1.3.5.1). Catalysed by succinate dehydrogenase (ubiquinone) flavoprotein subunit: SDHA (118703013); succinate dehydrogenase (ubiquinone) iron-sulfur subunit: SDHB (118723185); succinate dehydrogenase (ubiquinone) cytochrome b560 subunit: SDHC (118716881), 118717411; succinate dehydrogenase (ubiquinone) membrane anchor subunit: SDHD (118713049), 118730436.
* Ubiquinone + NADH + H+ => Ubiquinol + NAD+. Ubiquinone + NADH + H+ + 4 H+ <=> Ubiquinol + NAD+ + 4 H+ (R11945, EC 7.1.1.2). Catalysed by NADH dehydrogenase (ubiquinone) Fe-S protein 1: NDUFS1 (118709083); NADH dehydrogenase (ubiquinone) Fe-S protein 2: NDUFS2 (118716885); NADH dehydrogenase (ubiquinone) Fe-S protein 3: NDUFS3 (118712434); NADH dehydrogenase (ubiquinone) Fe-S protein 7: NDUFS7 (118711788); NADH dehydrogenase (ubiquinone) Fe-S protein 8: NDUFS8 (118706857); NADH dehydrogenase (ubiquinone) flavoprotein 1: NDUFV1 (118706949); NADH dehydrogenase (ubiquinone) flavoprotein 2: NDUFV2 (118707768).
* Ubiquinone + Succinate <=> Ubiquinol + Fumarate (R13223, EC 1.3.5.1). Catalysed by succinate dehydrogenase (ubiquinone) flavoprotein subunit: SDHA; succinate dehydrogenase (ubiquinone) iron-sulfur subunit: SDHB.

## Other genes on the map
* 118716045: cytochrome b-c1 complex subunit Rieske, mitochondrial [K00411; EC 7.1.1.8]
* 118710171: ubiquinol-cytochrome c reductase cytochrome c1 subunit [K00413]
* 118715700: cytochrome b-c1 complex subunit 1, mitochondrial [K00414]
* 118731569: cytochrome b-c1 complex subunit 2, mitochondrial [K00415]
* 118722556: ubiquinol-cytochrome c reductase subunit 6 [K00416]
* 118718132: ubiquinol-cytochrome c reductase subunit 7 [K00417]
* 118711005: ubiquinol-cytochrome c reductase subunit 8 [K00418]
* 118725562: ubiquinol-cytochrome c reductase subunit 9 [K00419]
* 118710900: cytochrome b-c1 complex subunit 10 [K00420]
* PPA2 (118703181): inorganic pyrophosphatase 2, mitochondrial isoform X1 [K01507; EC 3.6.1.1]
* 118714018: LOW QUALITY PROTEIN: inorganic pyrophosphatase-like [K01507; EC 3.6.1.1]
* PPA1 (118719151): inorganic pyrophosphatase [K01507; EC 3.6.1.1]
* ATP4A (118720628): potassium-transporting ATPase alpha chain 1 [K01542; EC 7.2.2.19]
* ATP4B (118729705): potassium-transporting ATPase subunit beta [K01543; EC 7.2.2.19]
* ATP12A (118728745): potassium-transporting ATPase alpha chain 2 isoform X1 [K01544; EC 7.2.2.19]
* ATP5PB (118727503): F-type H+-transporting ATPase subunit b [K02127]
* ATP5MC3 (118709959): F-type H+-transporting ATPase subunit c [K02128]
* 118715290: F-type H+-transporting ATPase subunit c [K02128]
* 118717269: F-type H+-transporting ATPase subunit c [K02128]
* 118722829: F-type H+-transporting ATPase subunit c [K02128]
* ATP5MC1 (118726537): F-type H+-transporting ATPase subunit c [K02128]
* ATP5MC2 (118728618): F-type H+-transporting ATPase subunit c [K02128]
* ATP5ME (118707126): F-type H+-transporting ATPase subunit e [K02129]
* 118723918: ATP synthase-coupling factor 6, mitochondrial-like [K02131]
* ATP5F1A (118707586): F-type H+-transporting ATPase subunit alpha [K02132]
* ATP5F1B (118729831): ATP synthase subunit beta, mitochondrial [K02133; EC 7.1.2.2]
* ATP5F1D (118711792): F-type H+-transporting ATPase subunit delta [K02134]
* 118703699: F-type H+-transporting ATPase subunit epsilon [K02135]
* ATP5F1E (118708741): F-type H+-transporting ATPase subunit epsilon [K02135]
* ATP5F1C (118732277): F-type H+-transporting ATPase subunit gamma [K02136]
* ATP5PO (118716062): F-type H+-transporting ATPase subunit O [K02137]
* ATP5PD (118704446): F-type H+-transporting ATPase subunit d [K02138]
* ATP5MG (118710563): F-type H+-transporting ATPase subunit g [K02140]
* ATP6V1H (118718257): V-type proton ATPase subunit H isoform X1 [K02144]
* ATP6V1A (118724554): V-type proton ATPase catalytic subunit A [K02145; EC 7.1.2.2]
* ATP6V0D2 (118718533): V-type proton ATPase subunit d 2 isoform X1 [K02146]
* ATP6V0D1 (118720391): V-type proton ATPase subunit d 1 isoform X1 [K02146]
* ATP6V1B1 (118717509): V-type proton ATPase subunit B, kidney isoform isoform X1 [K02147]
* ATP6V1B2 (118726094): V-type proton ATPase subunit B, brain isoform isoform X1 [K02147]
* ATP6V1C2 (118715949): V-type proton ATPase subunit C 2 isoform X1 [K02148]
* ATP6V1C1 (118718153): V-type proton ATPase subunit C 1 isoform X1 [K02148]
* 118728199: LOW QUALITY PROTEIN: V-type proton ATPase subunit C 1-like [K02148]
* 118703425: V-type proton ATPase subunit D-like [K02149]
* ATP6V1D (118716521): V-type proton ATPase subunit D isoform X1 [K02149]
* 118710782: LOW QUALITY PROTEIN: V-type proton ATPase subunit E 1-like [K02150]
* ATP6V1E2 (118717811): V-type proton ATPase subunit E 2 [K02150]
* ATP6V1E1 (118728791): V-type proton ATPase subunit E 1 isoform X1 [K02150]
* ATP6V1F (118712563): V-type proton ATPase subunit F isoform X1 [K02151]
* ATP6V1G1 (118716087): V-type proton ATPase subunit G 1 [K02152]
* ATP6V1G2 (118716982): V-type proton ATPase subunit G 2 [K02152]
* ATP6V1G3 (118720362): V-type proton ATPase subunit G 3 isoform X1 [K02152]
* ATP6V0E1 (118711566): V-type proton ATPase subunit e 1 [K02153]
* ATP6V0E2 (118714467): V-type proton ATPase subunit e 2 [K02153]
* TCIRG1 (118706850): V-type proton ATPase 116 kDa subunit a3 [K02154]
* ATP6V0A2 (118710434): V-type proton ATPase 116 kDa subunit a2 isoform X1 [K02154]
* ATP6V0A4 (118713530): V-type proton ATPase 116 kDa subunit a isoform X1 [K02154]
* ATP6V0A1 (118726660): V-type proton ATPase 116 kDa subunit a1 isoform X1 [K02154]
* ATP6V0C (118702970): V-type proton ATPase 16 kDa proteolipid subunit [K02155]
* 118705151: LOW QUALITY PROTEIN: V-type proton ATPase 16 kDa proteolipid subunit-like [K02155]
* 118726772: protoheme IX farnesyltransferase, mitochondrial isoform X1 [K02257; EC 2.5.1.141]
* 118728025: cytochrome c oxidase assembly protein COX11, mitochondrial [K02258]
* COX15 (118719390): cytochrome c oxidase assembly protein COX15 homolog isoform X1 [K02259; EC 1.17.99.9]
* 118723279: cytochrome c oxidase copper chaperone [K02260]
* 118728843: cytochrome c oxidase subunit 5A, mitochondrial [K02264]
* 118731633: cytochrome c oxidase subunit 6A2, mitochondrial isoform X1 [K02266]
* 118718563: LOW QUALITY PROTEIN: cytochrome c oxidase subunit 6B1-like [K02267]
* 118720480: cytochrome c oxidase subunit 6B1 [K02267]
* 118703449: cytochrome c oxidase subunit 7C, mitochondrial [K02272]
* 118730109: cytochrome c oxidase subunit 7C, mitochondrial [K02272]
* 118704195: cytochrome c oxidase subunit 8C, mitochondrial [K02273]
* 118707294: cytochrome c oxidase subunit 8A, mitochondrial [K02273]
* ATP6V0B (118722661): V-type proton ATPase 21 kDa proteolipid subunit isoform X1 [K03661]
* ATP6AP1 (118706405): V-type proton ATPase subunit S1 [K03662]
* NDUFS4 (118703486): NADH dehydrogenase (ubiquinone) Fe-S protein 4 [K03937]
* 118714081: NADH dehydrogenase (ubiquinone) Fe-S protein 5 [K03938]
* NDUFS5 (118723961): NADH dehydrogenase (ubiquinone) Fe-S protein 5 [K03938]
* NDUFS6 (118703221): NADH dehydrogenase (ubiquinone) Fe-S protein 6 [K03939]
* NDUFV3 (118723898): NADH dehydrogenase (ubiquinone) flavoprotein 3 [K03944]
* NDUFA1 (118722188): NADH dehydrogenase (ubiquinone) 1 alpha subcomplex subunit 1 [K03945]
* 118729080: NADH dehydrogenase (ubiquinone) 1 alpha subcomplex subunit 1 [K03945]
* NDUFA2 (118711540): NADH dehydrogenase (ubiquinone) 1 alpha subcomplex subunit 2 [K03946]
* NDUFA3 (118721881): NADH dehydrogenase (ubiquinone) 1 alpha subcomplex subunit 3 [K03947]
* 118705883: NADH dehydrogenase (ubiquinone) 1 alpha subcomplex subunit 4 [K03948]
* COXFA4 (118714248): NADH dehydrogenase (ubiquinone) 1 alpha subcomplex subunit 4 [K03948]
* COXFA4L2 (118728916): NADH dehydrogenase (ubiquinone) 1 alpha subcomplex subunit 4 [K03948]
* NDUFA5 (118712232): NADH dehydrogenase (ubiquinone) 1 alpha subcomplex subunit 5 [K03949]
* NDUFA6 (118712080): NADH dehydrogenase (ubiquinone) 1 alpha subcomplex subunit 6 [K03950]
* NDUFA7 (118725921): NADH dehydrogenase (ubiquinone) 1 alpha subcomplex subunit 7 [K03951]
* NDUFA8 (118716126): NADH dehydrogenase (ubiquinone) 1 alpha subcomplex subunit 8 [K03952]
* NDUFA9 (118728826): NADH dehydrogenase (ubiquinone) 1 alpha subcomplex subunit 9 [K03953]
* NDUFA10 (118709207): NADH dehydrogenase (ubiquinone) 1 alpha subcomplex subunit 10 [K03954]
* NDUFAB1 (118731596): NADH dehydrogenase (ubiquinone) 1 alpha/beta subcomplex 1, acyl-carrier protein [K03955]
* NDUFA11 (118731422): NADH dehydrogenase (ubiquinone) 1 alpha subcomplex subunit 11 [K03956]
* NDUFB1 (118704211): NADH dehydrogenase (ubiquinone) 1 beta subcomplex subunit 1 [K03957]
* 118706341: NADH dehydrogenase (ubiquinone) 1 beta subcomplex subunit 1 [K03957]
* NDUFB2 (118713927): NADH dehydrogenase (ubiquinone) 1 beta subcomplex subunit 2 [K03958]
* NDUFB3 (118709138): NADH dehydrogenase (ubiquinone) 1 beta subcomplex subunit 3 [K03959]
* 118726295: NADH dehydrogenase (ubiquinone) 1 beta subcomplex subunit 3 [K03959]
* 118711291: NADH dehydrogenase (ubiquinone) 1 beta subcomplex subunit 4 [K03960]
* NDUFB4 (118724701): NADH dehydrogenase (ubiquinone) 1 beta subcomplex subunit 4 [K03960]
* NDUFB5 (118722917): NADH dehydrogenase (ubiquinone) 1 beta subcomplex subunit 5 [K03961]
* NDUFB6 (118716424): NADH dehydrogenase (ubiquinone) 1 beta subcomplex subunit 6 [K03962]
* NDUFB7 (118706497): NADH dehydrogenase (ubiquinone) 1 beta subcomplex subunit 7 [K03963]
* NDUFB8 (118719413): NADH dehydrogenase (ubiquinone) 1 beta subcomplex subunit 8 [K03964]
* NDUFB9 (118718409): NADH dehydrogenase (ubiquinone) 1 beta subcomplex subunit 9 [K03965]
* NDUFB10 (118703022): NADH dehydrogenase (ubiquinone) 1 beta subcomplex subunit 10 [K03966]
* NDUFC1 (118711616): NADH dehydrogenase (ubiquinone) 1 subunit C1 [K03967]
* NDUFC2 (118712788): NADH dehydrogenase (ubiquinone) 1 subunit C2 [K03968]
* 118721875: NADH dehydrogenase (ubiquinone) 1 subunit C2 [K03968]
* 118717745: cytochrome c-like [K08738]
* 118727795: cytochrome c [K08738]
* NDUFB11 (118731792): NADH dehydrogenase (ubiquinone) 1 beta subcomplex subunit 11 [K11351]
* 118726913: NADH dehydrogenase (ubiquinone) 1 alpha subcomplex subunit 12 [K11352]
* NDUFA12 (118730661): NADH dehydrogenase (ubiquinone) 1 alpha subcomplex subunit 12 [K11352]
* NDUFA13 (118726099): NADH dehydrogenase (ubiquinone) 1 alpha subcomplex subunit 13 [K11353]
* LHPP (118719605): phospholysine phosphohistidine inorganic pyrophosphate phosphatase isoform X1 [K11725; EC 3.6.1.1, 3.1.3.-]

## Modules complete in this genome
* NADH dehydrogenase (ubiquinone) Fe-S protein/flavoprotein complex, mitochondria (M00143)
* NADH dehydrogenase (ubiquinone) 1 alpha subcomplex (M00146)
* NADH dehydrogenase (ubiquinone) 1 beta subcomplex (M00147)
* Succinate dehydrogenase (ubiquinone) (M00148)
* V-type ATPase, eukaryotes (M00160)
